A KEGG organism pathway
Organism: Balaenoptera musculus (blue whale) (Eukaryotes > Animals > Mammals > Artiodactyla)
Projected from a reference pathway through KEGG orthologs, so not all of it need apply to this organism.

Genes
* MCM5 (118901987): DNA replication licensing factor MCM5 [K02209; EC 5.6.2.3]
* MCM7 (118881902): DNA replication licensing factor MCM7 isoform X1 [K02210; EC 5.6.2.3]
* MCM4 (118883518): DNA replication licensing factor MCM4 isoform X1 [K02212; EC 5.6.2.3]
* POLA1 (118888845): DNA polymerase alpha catalytic subunit [K02320; EC 2.7.7.7]
* POLA2 (118899941): DNA polymerase alpha subunit B [K02321]
* POLE (118880090): DNA polymerase epsilon catalytic subunit A isoform X1 [K02324; EC 2.7.7.7]
* POLE2 (118889989): DNA polymerase epsilon subunit 2 [K02325; EC 2.7.7.7]
* POLE3 (118897229): DNA polymerase epsilon subunit 3 [K02326; EC 2.7.7.7]
* POLD1 (118885068): DNA polymerase delta catalytic subunit [K02327; EC 2.7.7.7]
* POLD2 (118900700): DNA polymerase delta subunit 2 isoform X1 [K02328]
* MCM2 (118903273): DNA replication licensing factor MCM2 [K02540; EC 5.6.2.3]
* MCM3 (118904335): DNA replication licensing factor MCM3 [K02541; EC 5.6.2.3]
* MCM6 (118898137): DNA replication licensing factor MCM6 [K02542; EC 5.6.2.3]
* PRIM1 (118902704): DNA primase small subunit [K02684; EC 2.7.7.102]
* PRIM2 (118904527): DNA primase large subunit [K02685]
* 118891211: LOW QUALITY PROTEIN: single-stranded DNA-binding protein, mitochondrial-like [K03111]
* SSBP1 (118900606): single-stranded DNA-binding protein, mitochondrial [K03111]
* RNASEH1 (118906206): LOW QUALITY PROTEIN: ribonuclease H1 [K03469; EC 3.1.26.4]
* POLD3 (118900084): DNA polymerase delta subunit 3 isoform X1 [K03504]
* POLD4 (118898699): DNA polymerase delta subunit 4 isoform X1 [K03505]
* 118895314: DNA polymerase epsilon subunit 4-like [K03506; EC 2.7.7.7]
* POLE4 (118905613): DNA polymerase epsilon subunit 4 [K03506; EC 2.7.7.7]
* FEN1 (118900088): flap endonuclease 1 [K04799; EC 3.1.-.-]
* PCNA (118881856): proliferating cell nuclear antigen [K04802]
* 118898193: proliferating cell nuclear antigen-like [K04802]
* RPA1 (118886718): replication protein A 70 kDa DNA-binding subunit isoform X1 [K07466]
* RPA2 (118883682): replication protein A 32 kDa subunit isoform X1 [K10739]
* 118895493: replication protein A 32 kDa subunit-like [K10739]
* RPA3 (118900733): replication protein A 14 kDa subunit isoform X1 [K10740]
* RPA4 (118888629): replication protein A 30 kDa subunit [K10741]
* DNA2 (118882656): DNA replication ATP-dependent helicase/nuclease DNA2 isoform X1 [K10742; EC 5.6.2.3, 3.1.-.-]
* RNASEH2A (118893168): ribonuclease H2 subunit A [K10743; EC 3.1.26.4]
* RNASEH2B (118884349): ribonuclease H2 subunit B [K10744]
* 118895780: ribonuclease H2 subunit B [K10744]
* RNASEH2C (118899900): ribonuclease H2 subunit C [K10745]
* LIG1 (118885821): DNA ligase 1 isoform X1 [K10747; EC 6.5.1.1, 6.5.1.6, 6.5.1.7]
* RFC1 (118895420): replication factor C subunit 1 isoform X1 [K10754]
* RFC2 (118881916): replication factor C subunit 2 [K10755]
* RFC4 (118894214): replication factor C subunit 4 isoform X1 [K10755]
* RFC3 (118884442): replication factor C subunit 3 [K10756]
* RFC5 (118906837): replication factor C subunit 5 [K10756]

The pathway described above: DNA replication - Balaenoptera musculus (blue whale)
KEGG pathway bmus03030
Class: Genetic Information Processing > Replication and repair
